# Protein biosynthesis > organelle machinery > mitochondrial ribosome biogenesis > small ribosomal subunit proteome > component mS47

Organism: Spirodela polyrhiza
Source: MapMan bin assignment (MapMan store resource 545)

Genes assigned to this bin (1):
- spipo1g0086200

Identifier: 17.6.1.3.26
Parent bin: Protein biosynthesis > organelle machinery > mitochondrial ribosome biogenesis > small ribosomal subunit proteome
